Prephenate biosynthesis in Pyxidicoccus fallax

Class: Metabolic intermediate biosynthesis. Proteins placed by automatic annotation (unreviewed entries).

Sub-pathway: prephenate from chorismate
Step 1 of 1: chorismate mutase (EC 5.4.99.5); prephenate dehydratase (EC 4.2.1.51). Genes: HG543_23310 (A0A848LJ64)
  chorismate = prephenate [RHEA:13897]
  prephenate + H(+) = 3-phenylpyruvate + CO2 + H2O [RHEA:21648]
